Organism: Paracoccus aestuarii. Proteins placed by automatic annotation (unreviewed entries).

Sub-pathway: isopentenyl diphosphate from 1-deoxy-D-xylulose 5-phosphate
Step 1 of 6: 1-deoxy-D-xylulose-5-phosphate reductoisomerase (EC 1.1.1.267). Genes: dxr (D3P06_01800, A0A419A1V6)
  2-C-methyl-D-erythritol 4-phosphate + NADP(+) = 1-deoxy-D-xylulose 5-phosphate + NADPH + H(+) [RHEA:13717]
Step 3 of 6: 4-(cytidine 5'-diphospho)-2-C-methyl-D-erythritol kinase (EC 2.7.1.148). Genes: ispE (D3P06_15445, A0A418ZQZ8)
  4-CDP-2-C-methyl-D-erythritol + ATP = 4-CDP-2-C-methyl-D-erythritol 2-phosphate + ADP + H(+) [RHEA:18437]
Step 4 of 6: 2-C-methyl-D-erythritol 2,4-cyclodiphosphate synthase (EC 4.6.1.12); 2-C-methyl-D-erythritol 4-phosphate cytidylyltransferase (EC 2.7.7.60). Genes: ispDF (D3P06_02690, A0A419A133)
  4-CDP-2-C-methyl-D-erythritol 2-phosphate = 2-C-methyl-D-erythritol 2,4-cyclic diphosphate + CMP [RHEA:23864]
  2-C-methyl-D-erythritol 4-phosphate + CTP + H(+) = 4-CDP-2-C-methyl-D-erythritol + diphosphate [RHEA:13429]
Step 5 of 6: (E)-4-hydroxy-3-methylbut-2-enyl-diphosphate synthase (flavodoxin) (EC 1.17.7.3). Genes: ispG (D3P06_02890, A0A419A187)
  (2E)-4-hydroxy-3-methylbut-2-enyl diphosphate + oxidized [flavodoxin] + H2O + 2 H(+) = 2-C-methyl-D-erythritol 2,4-cyclic diphosphate + reduced [flavodoxin] [RHEA:43604]
Step 6 of 6: 4-hydroxy-3-methylbut-2-enyl diphosphate reductase (EC 1.17.7.4). Genes: ispH (D3P06_03860, A0A419A0K6)
  isopentenyl diphosphate + 2 oxidized [2Fe-2S]-[ferredoxin] + H2O = (2E)-4-hydroxy-3-methylbut-2-enyl diphosphate + 2 reduced [2Fe-2S]-[ferredoxin] + 2 H(+) [RHEA:24488]
  dimethylallyl diphosphate + 2 oxidized [2Fe-2S]-[ferredoxin] + H2O = (2E)-4-hydroxy-3-methylbut-2-enyl diphosphate + 2 reduced [2Fe-2S]-[ferredoxin] + 2 H(+) [RHEA:24825]

Pathway: isopentenyl diphosphate biosynthesis via DXP pathway (isoprenoid biosynthesis) in Paracoccus aestuarii.
